MapMan bin: RNA processing > pre-mRNA splicing > U12-type-intron-specific minor spliceosome > U11/U12 small nuclear ribonucleoprotein particle (snRNP) > protein factor (U11/U12-65K)
Species: Helianthus annuus
Database: MapMan bin assignment (PLAZA 5.0)
Identifier: 16.2.4.2.4
Parent bin: RNA processing > pre-mRNA splicing > U12-type-intron-specific minor spliceosome > U11/U12 small nuclear ribonucleoprotein particle (snRNP)

Genes assigned to this bin (1):
- HanXRQChr02g0054501
